Organism: Sphingobacterium detergens. Proteins placed by automatic annotation (unreviewed entries).

Sub-pathway: sn-glycerol 3-phosphate from glycerol
Step 1 of 1: glycerol kinase (EC 2.7.1.30). Genes: glpK (DFQ12_3920, A0A420AQN9)
  glycerol + ATP = sn-glycerol 3-phosphate + ADP + H(+) [RHEA:21644]

Pathway: glycerol degradation via glycerol kinase pathway (polyol metabolism) in Sphingobacterium detergens.
